LPS lipid A biosynthesis in Flagellimonas olearia

Class: Bacterial outer membrane biogenesis. Proteins placed by automatic annotation (unreviewed entries).

Member: UDP-3-O-(3-hydroxymyristoyl)glucosamine N-acyltransferase (EC 2.3.1.191). Genes: lpxD (DN53_13630, A0A444VKI0)
  a UDP-3-O-[(3R)-3-hydroxyacyl]-alpha-D-glucosamine + a (3R)-hydroxyacyl-[ACP] = a UDP-2-N,3-O-bis[(3R)-3-hydroxyacyl]-alpha-D-glucosamine + holo-[ACP] + H(+) [RHEA:53836]
